MapMan bin: Coenzyme metabolism > tetrahydrofolate metabolism > tetrahydrofolate (THF) interconversions > 10-formyl-THF synthetase
Species: Elaeis guineensis
Database: MapMan bin assignment (PLAZA 5.0)
Identifier: 7.5.7.1
Parent bin: Coenzyme metabolism > tetrahydrofolate metabolism > tetrahydrofolate (THF) interconversions

Genes assigned to this bin (1):
- p5.00_sc00004_p0303
